Valine, leucine and isoleucine degradation in Guopingia tenuis
Subsystem of 2763656.3 (emmamglass/ProbioticsAndWomensHealth), a genome-scale metabolic model of Guopingia tenuis. It holds 17 reactions and 10 genes.
The model file names no subsystems; reactions are grouped by the subsystem or pathway that their identifiers have in BiGG, VMH, KEGG or MetaCyc, so a group may be only a fragment of its pathway.
Identifiers like rus:RBI_I01462 are KEGG genes, often of other species, which seem to stand in for this genome's matching genes.

reaction | equation | compartment | EC | gene rule | PMID
rxn38055_c: Valine Transaminase | 2-Oxoglutarate + L-Valine ⇌ L-Glutamate + 3-Methyl-2-oxobutanoate | cytosol | 2.6.1.42, 2.6.1.6 | rus:RBI_I01462 | -
rxn38053_c: Isoleucine Transaminase | L-Isoleucine + 2-Oxoglutarate ⇌ 3MOP + L-Glutamate | cytosol | 2.6.1.42 | rus:RBI_I01462 | -
rxn38054_c: BRANCHED-CHAINAMINOTRANSFERLEU-RXN | L-Leucine + 2-Oxoglutarate ⇌ 4MOP + L-Glutamate | cytosol | 2.6.1.42, 2.6.1.6, 2.6.1.67 | rus:RBI_I01462 | -
rxn02926_c: L-3-Amino-isobutanoate:2-oxoglutarate aminotransferase | L-3-Amino-isobutyrate + 2-Oxoglutarate ⇌ 3-Oxo-2-methylpropanoate + L-Glutamate | cytosol | 2.6.1.22 | cmiu:B1H56_07790 | -
rxn32720_c: (S)-Methylmalonate semialdehyde:NAD+ oxidoreductase | H2O + NAD + 3-Oxo-2-methylpropanoate ⇌ Methylmalonate + NADH + 2 H+ | cytosol | 1.2.1.3 | dhd:Dhaf_2181 | -
rxn35554_c: 3-methyl-2-oxobutanoate dehydrogenase, 4-Methyl-2-oxopentanoate transforming | TPP + H+ + 4MOP ⇌ 3-Methyl-1-hydroxybutyl-TPP + CO2 | cytosol | 1.2.4.4 | sta:STHERM_c19760 | -
rxn14152_c: 4-Methyl-2-Oxopentanoate:Ferredoxin Oxidoreductase (Decarboxylating; Coa-3-Methylbutanoylating) | CoA + 4MOP + 2 Oxidizedferredoxin ⇌ CO2 + H+ + Isovaleryl-CoA + 2 Reducedferredoxin | cytosol | 1.2.7.7 | caby:Cabys_3126 | -
rxn27956_c: Isovaleryl-Coa Dehydrogenase | Isovaleryl-CoA + FAD ⇌ Dimethylacryloyl-CoA + FADH2 | cytosol | 1.3.8.4, 1.3.99.10, 1.3.99.3 | dml:Dmul_11600 | -
rxn13962_c: 3-Methyl-2-Oxobutanoate:Ferredoxin Oxidoreductase (Decarboxylating;Coa-2-Methylpropanoylating) | CoA + 3-Methyl-2-oxobutanoate + 2 Oxidizedferredoxin ⇌ Isobutyryl-CoA + CO2 + H+ + 2 Reducedferredoxin | cytosol | 1.2.7.7 | caby:Cabys_3126 | -
rxn14109_c: (S)-3-Methyl-2-Oxopentanoate:Ferredoxin Oxidoreductase (Decarboxylating; Coa-2-Methylbutanoylating) | CoA + 3MOP + 2 Oxidizedferredoxin ⇌ 2-Methylbutyryl-CoA + CO2 + H+ + 2 Reducedferredoxin | cytosol | 1.2.7.7 | caby:Cabys_3126 | -
rxn35553_c: 3-methyl-2-oxobutanoate dehydrogenase, 3-Methyl-2-oxopentanoate transforming | TPP + H+ + 3MOP ⇌ 2-Methyl-1-hydroxybutyl-TPP + CO2 | cytosol | 1.2.4.4 | sta:STHERM_c19760 | -
rxn35549_c: 3-methyl-2-oxobutanoate dehydrogenase | TPP + H+ + 3-Methyl-2-oxobutanoate ⇌ CO2 + 2-Methyl-1-hydroxypropyl-TPP | cytosol | 1.2.4.4 | sta:STHERM_c19760 | -
rxn35551_c: 3-methyl-2-oxobutanoate dehydrogenase, 2-Methyl-1-hydroxypropyl-ThPP transforming | 2-Methyl-1-hydroxypropyl-TPP + Lipoamide ⇌ TPP + S-(2-Methylpropionyl)-dihydrolipoamide | cytosol | 1.2.4.4 | sta:STHERM_c19760 | -
rxn35544_c: 3-Hydroxy-2-methylpropanoate:NAD+ oxidoreductase | (2R)-3-hydroxy-2-methylpropanoate + NAD ⇌ NADH + H+ + (2S)-2-methyl-3-oxopropanoate | cytosol | 1.1.1.31, 1.1.1.35 | byl:A4V09_05785 | -
rxn35548_c: Methylmalonate-Semialdehyde Dehydrogenase (Acylating) | (2S)-2-methyl-3-oxopropanoate + NAD + CoA ⇌ NADH + CO2 + Propionyl-CoA | cytosol | 1.2.1.27 | mas:Mahau_2736 | -
rxn20619_c: Propionyl-Coa Carboxylase | ATP + Propionyl-CoA + H2CO3 → D-methylmalonyl-CoA + ADP + Phosphate + H+ | cytosol | 6.4.1.3 | hxa:Halxa_2696 or kur:ASO14_1298 | -
rxn01504_c: (S)-3-Hydroxy-3-Methylglutaryl-Coa Hydro-Lyase (Trans-3-Methylglutaconyl-Coa-Forming) | HMG-CoA ⇌ 3-Methylglutaconyl-CoA + H2O | cytosol | 4.2.1.18 | - | -

Genes: dml:Dmul_11600, rus:RBI_I01462, cmiu:B1H56_07790, dhd:Dhaf_2181, mas:Mahau_2736, hxa:Halxa_2696, kur:ASO14_1298, sta:STHERM_c19760, caby:Cabys_3126, byl:A4V09_05785